Propanoyl-CoA degradation in Alkalicaulis satelles

Class: Metabolic intermediate metabolism. Proteins placed by automatic annotation (unreviewed entries).

Sub-pathway: succinyl-CoA from propanoyl-CoA
Step 1 of 3: propionyl-CoA carboxylase (EC 6.4.1.3). Genes: F1654_12585 (A0A5M6ZAJ5)
  propanoyl-CoA + hydrogencarbonate + ATP = (S)-methylmalonyl-CoA + ADP + phosphate + H(+) [RHEA:23720]
